# Purine metabolism - Mya arenaria (softshell)
KEGG pathway maea00230
Organism: Mya arenaria (softshell) (Eukaryotes > Animals > other Protostomes > Mollusks)
Projected from a reference pathway through KEGG orthologs, so not all of it need apply to this organism.
Only part of this genome's gene assignments is listed here.
Class: Metabolism > Nucleotide metabolism

De novo purine biosynthesis, PRPP + glutamine => IMP (module M00048, complete in this genome):
1. 5-Phospho-alpha-D-ribose 1-diphosphate + L-Glutamine => 5-Phosphoribosylamine. 5-Phosphoribosylamine + Diphosphate + L-Glutamate <=> L-Glutamine + 5-Phospho-alpha-D-ribose 1-diphosphate + H2O (R01072, EC 2.4.2.14). Catalysed by amidophosphoribosyltransferase: 128228107.
2. 5-Phosphoribosylamine => 5'-Phosphoribosylglycinamide. ATP + 5-Phosphoribosylamine + Glycine <=> ADP + Orthophosphate + 5'-Phosphoribosylglycinamide (R04144, EC 6.3.4.13). Catalysed by phosphoribosylamine--glycine ligase / phosphoribosylglycinamide formyltransferase / phosphoribosylformylglycinamidine cyclo-ligase: 128245652.
3. 5'-Phosphoribosylglycinamide => 5'-Phosphoribosyl-N-formylglycinamide. 10-Formyltetrahydrofolate + 5'-Phosphoribosylglycinamide <=> Tetrahydrofolate + 5'-Phosphoribosyl-N-formylglycinamide (R04325, EC 2.1.2.2). Catalysed by phosphoribosylamine--glycine ligase / phosphoribosylglycinamide formyltransferase / phosphoribosylformylglycinamidine cyclo-ligase: 128245652.
4. 5'-Phosphoribosyl-N-formylglycinamide => 2-(Formamido)-N1-(5'-phosphoribosyl)acetamidine. ATP + 5'-Phosphoribosyl-N-formylglycinamide + L-Glutamine + H2O <=> ADP + Orthophosphate + 2-(Formamido)-N1-(5'-phosphoribosyl)acetamidine + L-Glutamate (R04463, EC 6.3.5.3). Catalysed by phosphoribosylformylglycinamidine synthase: 128229394.
5. 2-(Formamido)-N1-(5'-phosphoribosyl)acetamidine => Aminoimidazole ribotide. ATP + 2-(Formamido)-N1-(5'-phosphoribosyl)acetamidine <=> ADP + Orthophosphate + Aminoimidazole ribotide (R04208, EC 6.3.3.1). Catalysed by phosphoribosylamine--glycine ligase / phosphoribosylglycinamide formyltransferase / phosphoribosylformylglycinamidine cyclo-ligase: 128245652.
6. Aminoimidazole ribotide => 5-Carboxyamino-1-(5-phospho-D-ribosyl)imidazole. Reaction R07404.
7. 5-Carboxyamino-1-(5-phospho-D-ribosyl)imidazole <=> 1-(5-Phospho-D-ribosyl)-5-amino-4-imidazolecarboxylate. Reaction R07405.
* Alternative to steps 6-7: Aminoimidazole ribotide <=> 1-(5-Phospho-D-ribosyl)-5-amino-4-imidazolecarboxylate. 1-(5-Phospho-D-ribosyl)-5-amino-4-imidazolecarboxylate <=> Aminoimidazole ribotide + CO2 (R04209, EC 4.1.1.21). Catalysed by phosphoribosylaminoimidazole carboxylase / phosphoribosylaminoimidazole-succinocarboxamide synthase: 128228258.
8. 1-(5-Phospho-D-ribosyl)-5-amino-4-imidazolecarboxylate <=> 1-(5'-Phosphoribosyl)-5-amino-4-(N-succinocarboxamide)-imidazole. ATP + 1-(5-Phospho-D-ribosyl)-5-amino-4-imidazolecarboxylate + L-Aspartate <=> ADP + Orthophosphate + 1-(5'-Phosphoribosyl)-5-amino-4-(N-succinocarboxamide)-imidazole (R04591, EC 6.3.2.6). Catalysed by phosphoribosylaminoimidazole carboxylase / phosphoribosylaminoimidazole-succinocarboxamide synthase: 128228258.
9. 1-(5'-Phosphoribosyl)-5-amino-4-(N-succinocarboxamide)-imidazole <=> 1-(5'-Phosphoribosyl)-5-amino-4-imidazolecarboxamide. Reaction R04559.
10. 1-(5'-Phosphoribosyl)-5-amino-4-imidazolecarboxamide => 1-(5'-Phosphoribosyl)-5-formamido-4-imidazolecarboxamide. 10-Formyltetrahydrofolate + 1-(5'-Phosphoribosyl)-5-amino-4-imidazolecarboxamide <=> Tetrahydrofolate + 1-(5'-Phosphoribosyl)-5-formamido-4-imidazolecarboxamide (R04560, EC 2.1.2.3). Catalysed by phosphoribosylaminoimidazolecarboxamide formyltransferase / IMP cyclohydrolase: 128236119.
11. 1-(5'-Phosphoribosyl)-5-formamido-4-imidazolecarboxamide <=> IMP. IMP + H2O <=> 1-(5'-Phosphoribosyl)-5-formamido-4-imidazolecarboxamide (R01127, EC 3.5.4.10). Catalysed by phosphoribosylaminoimidazolecarboxamide formyltransferase / IMP cyclohydrolase: 128236119.

Adenine ribonucleotide degradation, AMP => Urate (module M00958, complete in this genome):
1. AMP => IMP. AMP + H2O <=> IMP + Ammonia (R00181, EC 3.5.4.6). Catalysed by AMP deaminase: 128233936.
2. IMP => Inosine. IMP + H2O <=> Inosine + Orthophosphate (R01126, EC 3.1.3.5). Catalysed by 5'-nucleotidase: 128238178.
3. From the substrate of step 1: AMP => Adenosine. AMP + H2O <=> Adenosine + Orthophosphate (R00183, EC 3.1.3.5). Catalysed by 5'-nucleotidase: 128238178.
4. Adenosine => Inosine. Adenosine + H2O <=> Inosine + Ammonia (R01560, EC 3.5.4.4). Catalysed by adenosine deaminase CECR1: 128206967, 128209370.
5. Inosine <=> Hypoxanthine. Inosine + Orthophosphate <=> Hypoxanthine + alpha-D-Ribose 1-phosphate (R01863, EC 2.4.2.1). Catalysed by purine-nucleoside phosphorylase: 128243371.
6. Hypoxanthine => Xanthine. Hypoxanthine + NAD+ + H2O <=> Xanthine + NADH + H+ (R01768, EC 1.17.1.4). Catalysed by xanthine dehydrogenase/oxidase: 128207518, 128218525, 128229779, 128241703. Alternatively: Hypoxanthine + Oxygen + H2O <=> Xanthine + Hydrogen peroxide (R01769, EC 1.17.3.2). Catalysed by xanthine dehydrogenase/oxidase: 128207518, 128218525, 128229779, 128241703.
7. Xanthine => Urate. Xanthine + NAD+ + H2O <=> Urate + NADH + H+ (R02103, EC 1.17.1.4). Catalysed by xanthine dehydrogenase/oxidase: 128207518, 128218525, 128229779, 128241703. Alternatively: Xanthine + H2O + Oxygen <=> Urate + Hydrogen peroxide (R02107, EC 1.17.3.2). Catalysed by xanthine dehydrogenase/oxidase: 128207518, 128218525, 128229779, 128241703.

Guanine ribonucleotide biosynthesis, IMP => GDP,GTP (module M00050, complete in this genome):
1. IMP => Xanthosine 5'-phosphate. IMP + NAD+ + H2O <=> Xanthosine 5'-phosphate + NADH + H+ (R01130, EC 1.1.1.205). Catalysed by IMP dehydrogenase: 128218523.
2. Xanthosine 5'-phosphate => GMP. ATP + Xanthosine 5'-phosphate + Ammonia <=> AMP + Diphosphate + GMP (R01230, EC 6.3.5.2). Catalysed by GMP synthase (glutamine-hydrolysing): 128202922. Alternatively: ATP + Xanthosine 5'-phosphate + L-Glutamine + H2O <=> AMP + Diphosphate + GMP + L-Glutamate (R01231, EC 6.3.5.2). Catalysed by GMP synthase (glutamine-hydrolysing): 128202922.
3. GMP <=> GDP. ATP + GMP <=> ADP + GDP (R00332, EC 2.7.4.8). Catalysed by guanylate kinase: 128240709.
4. GDP <=> GTP. ATP + GDP <=> ADP + GTP (R00330, EC 2.7.4.6). Catalysed by nucleoside-diphosphate kinase: 128226509; adenylate/nucleoside-diphosphate kinase: 128238609.

Guanine ribonucleotide degradation, GMP => Urate (module M00959, complete in this genome):
1. GMP => Guanosine. GMP + H2O <=> Guanosine + Orthophosphate (R01227, EC 3.1.3.5). Catalysed by 5'-nucleotidase: 128238178.
2. Guanosine <=> Guanine. Guanosine + Orthophosphate <=> Guanine + alpha-D-Ribose 1-phosphate (R02147, EC 2.4.2.1). Catalysed by purine-nucleoside phosphorylase: 128243371.
3. Guanine => Xanthine. Guanine + H2O <=> Xanthine + Ammonia (R01676, EC 3.5.4.3). Catalysed by guanine deaminase: 128220217.
4. Xanthine => Urate. Reaction R02103 (128207518, 128218525, 128229779, 128241703), as in step 7 of module M00958. Alternatively: Reaction R02107 (128207518, 128218525, 128229779, 128241703), as in step 7 of module M00958.

Adenine ribonucleotide biosynthesis, IMP => ADP,ATP (module M00049, complete in this genome):
1. IMP => N6-(1,2-Dicarboxyethyl)-AMP. GTP + IMP + L-Aspartate <=> GDP + Orthophosphate + N6-(1,2-Dicarboxyethyl)-AMP (R01135, EC 6.3.4.4). Catalysed by adenylosuccinate synthase: 128209471.
2. N6-(1,2-Dicarboxyethyl)-AMP => AMP. Reaction R01083.
3. AMP <=> ADP. ATP + AMP <=> 2 ADP (R00127, EC 2.7.4.3). Catalysed by adenylate kinase: 128229114; adenylate/nucleoside-diphosphate kinase: 128238609. Alternatively: Nucleoside triphosphate + AMP <=> NDP + ADP (R00333, EC 2.7.4.10). Catalysed by nucleoside-triphosphate--adenylate kinase: 128213699.
4. ADP <=> ATP. ATP + NDP <=> ADP + Nucleoside triphosphate (R00331, EC 2.7.4.6). Catalysed by nucleoside-diphosphate kinase: 128226509; adenylate/nucleoside-diphosphate kinase: 128238609.

Purine degradation, xanthine => urea (module M00546, partly present):
1. Xanthine => Urate. Reaction R02103 (128207518, 128218525, 128229779, 128241703), as in step 7 of module M00958. Alternatively: Reaction R02107 (128207518, 128218525, 128229779, 128241703), as in step 7 of module M00958.
2. Urate => 5-Hydroxyisourate. Urate + Oxygen + H2O <=> 5-Hydroxyisourate + Hydrogen peroxide (R02106, EC 1.7.3.3). Catalysed by urate oxidase: 128224547.
3. 5-Hydroxyisourate => 5-Hydroxy-2-oxo-4-ureido-2,5-dihydro-1H-imidazole-5-carboxylate. 5-Hydroxyisourate + H2O <=> 5-Hydroxy-2-oxo-4-ureido-2,5-dihydro-1H-imidazole-5-carboxylate (R06601, EC 3.5.2.17). Catalysed by 5-hydroxyisourate hydrolase: 128226860.
4. 5-Hydroxy-2-oxo-4-ureido-2,5-dihydro-1H-imidazole-5-carboxylate => (S)-Allantoin. 5-Hydroxy-2-oxo-4-ureido-2,5-dihydro-1H-imidazole-5-carboxylate <=> (S)-Allantoin + CO2 (R06604, EC 4.1.1.97). Catalysed by 2-oxo-4-hydroxy-4-carboxy-5-ureidoimidazoline decarboxylase: 128246740.
5. (S)-Allantoin <=> Allantoate. Reaction R02425.
6. Allantoate <=> Urea. Allantoate + H2O <=> (S)-Ureidoglycolate + Urea (R02422, EC 3.5.3.4). Catalysed by allantoicase: 128233747.

Deoxyribonucleotide biosynthesis, ADP/GDP/CDP/UDP => dATP/dGTP/dCTP/dUTP (module M00053, partly present):
1. ADP => dADP. dADP + Thioredoxin disulfide + H2O <=> Thioredoxin + ADP (R02017, EC 1.17.4.1). Catalysed by ribonucleoside-diphosphate reductase subunit M1: 128227891.
2. dADP <=> dATP. ATP + dADP <=> ADP + dATP (R01137, EC 2.7.4.6). Catalysed by nucleoside-diphosphate kinase: 128226509; adenylate/nucleoside-diphosphate kinase: 128238609.
3. New starting compound: GDP => dGDP. dGDP + Thioredoxin disulfide + H2O <=> GDP + Thioredoxin (R02019, EC 1.17.4.1). Catalysed by ribonucleoside-diphosphate reductase subunit M1: 128227891.
4. dGDP <=> dGTP. ATP + dGDP <=> ADP + dGTP (R01857, EC 2.7.4.6). Catalysed by nucleoside-diphosphate kinase: 128226509; adenylate/nucleoside-diphosphate kinase: 128238609.
5. New starting compound: CDP => dCDP. dCDP + Thioredoxin disulfide + H2O <=> Thioredoxin + CDP (R02024, EC 1.17.4.1). Catalysed by ribonucleoside-diphosphate reductase subunit M1: 128227891.
6. dCDP => dCTP. ATP + dCDP <=> ADP + dCTP (R02326, EC 2.7.4.6). Catalysed by nucleoside-diphosphate kinase: 128226509; adenylate/nucleoside-diphosphate kinase: 128238609.
7. New starting compound: UDP => dUDP. dUDP + Thioredoxin disulfide + H2O <=> Thioredoxin + UDP (R02018, EC 1.17.4.1). Catalysed by ribonucleoside-diphosphate reductase subunit M1: 128227891.
8. dUDP => dUTP. ATP + dUDP <=> ADP + dUTP (R02331, EC 2.7.4.6). Catalysed by nucleoside-diphosphate kinase: 128226509; adenylate/nucleoside-diphosphate kinase: 128238609.

Further reactions:
* D-Ribose 5-phosphate => 5-Phospho-alpha-D-ribose 1-diphosphate. ATP + D-Ribose 5-phosphate <=> AMP + 5-Phospho-alpha-D-ribose 1-diphosphate (R01049, EC 2.7.6.1). Catalysed by ribose-phosphate pyrophosphokinase: 128228097.
* 1-(5'-Phosphoribosyl)-5-amino-4-imidazolecarboxamide <=> 5-Amino-4-imidazolecarboxyamide. 1-(5'-Phosphoribosyl)-5-amino-4-imidazolecarboxamide + Diphosphate <=> 5-Amino-4-imidazolecarboxyamide + 5-Phospho-alpha-D-ribose 1-diphosphate (R04378, EC 2.4.2.7). Catalysed by adenine phosphoribosyltransferase: 128244621.
* Hypoxanthine => IMP. IMP + Diphosphate <=> Hypoxanthine + 5-Phospho-alpha-D-ribose 1-diphosphate (R01132, EC 2.4.2.8). Catalysed by hypoxanthine phosphoribosyltransferase: 128229081.
* Adenine <=> Deoxyadenosine. Deoxyadenosine + Orthophosphate <=> Adenine + 2-Deoxy-D-ribose 1-phosphate (R02557, EC 2.4.2.1). Catalysed by purine-nucleoside phosphorylase: 128243371.
* dAMP <=> dADP. ATP + dAMP <=> ADP + dADP (R01547, EC 2.7.4.3). Catalysed by adenylate kinase: 128229114; adenylate/nucleoside-diphosphate kinase: 128238609.
* dAMP <=> Deoxyadenosine. dAMP + H2O <=> Deoxyadenosine + Orthophosphate (R02088, EC 3.1.3.5, 3.1.3.89). Catalysed by 5'-deoxynucleotidase: 128206088; 5'-nucleotidase: 128238178.
* Deoxyadenosine => Deoxyinosine. Deoxyadenosine + H2O <=> Deoxyinosine + Ammonia (R02556, EC 3.5.4.4). Catalysed by adenosine deaminase CECR1: 128206967, 128209370.
* Deoxyinosine <=> Hypoxanthine. Deoxyinosine + Orthophosphate <=> Hypoxanthine + 2-Deoxy-D-ribose 1-phosphate (R02748, EC 2.4.2.1). Catalysed by purine-nucleoside phosphorylase: 128243371.
* Adenine => 8-Hydroxyadenine. Adenine + NAD+ + H2O <=> 8-Hydroxyadenine + NADH + H+ (R12987, EC 1.17.1.4). Catalysed by xanthine dehydrogenase/oxidase: 128207518, 128218525, 128229779, 128241703.
* 8-Hydroxyadenine => 2,8-Dihydroxyadenine. 8-Hydroxyadenine + NAD+ + H2O <=> 2,8-Dihydroxyadenine + NADH + H+ (R12988, EC 1.17.1.4). Catalysed by xanthine dehydrogenase/oxidase: 128207518, 128218525, 128229779, 128241703.
* 8-Hydroxyadenine => 2,8-Dihydroxyadenine. 8-Hydroxyadenine + H2O + Oxygen <=> 2,8-Dihydroxyadenine + Hydrogen peroxide (R12990, EC 1.17.3.2). Catalysed by xanthine dehydrogenase/oxidase: 128207518, 128218525, 128229779, 128241703.
* Adenine => 8-Hydroxyadenine. Adenine + H2O + Oxygen <=> 8-Hydroxyadenine + Hydrogen peroxide (R12989, EC 1.17.3.2). Catalysed by xanthine dehydrogenase/oxidase: 128207518, 128218525, 128229779, 128241703.
* AMP <=> Adenine. AMP + Diphosphate <=> Adenine + 5-Phospho-alpha-D-ribose 1-diphosphate (R00190, EC 2.4.2.7). Catalysed by adenine phosphoribosyltransferase: 128244621.
* Adenosine <=> Adenine. Adenosine + Orthophosphate <=> Adenine + alpha-D-Ribose 1-phosphate (R01561, EC 2.4.2.1). Catalysed by purine-nucleoside phosphorylase: 128243371.
* Xanthine => Xanthosine 5'-phosphate. Xanthosine 5'-phosphate + Diphosphate <=> Xanthine + 5-Phospho-alpha-D-ribose 1-diphosphate (R02142, EC 2.4.2.8). Catalysed by hypoxanthine phosphoribosyltransferase: 128229081.
* Xanthosine 5'-phosphate => Xanthosine. Xanthosine 5'-phosphate + H2O <=> Xanthosine + Orthophosphate (R02719, EC 3.1.3.5). Catalysed by 5'-nucleotidase: 128238178.
* Xanthosine <=> Xanthine. Xanthosine + Orthophosphate <=> Xanthine + alpha-D-Ribose 1-phosphate (R02297, EC 2.4.2.1). Catalysed by purine-nucleoside phosphorylase: 128243371.
* Urea => HCO3- + Ammonia. Urea + 2 H2O <=> HCO3- + 2 Ammonia (R13420, EC 3.5.1.5). Catalysed by urease: 128234230.
* ADP => AMP. ADP + H2O <=> AMP + Orthophosphate (R00122, EC 3.6.1.5). Catalysed by apyrase: 128211028.
* P1,P4-Bis(5'-adenosyl)tetraphosphate => ATP. P1,P4-Bis(5'-adenosyl)tetraphosphate + H2O <=> ATP + AMP (R00184, EC 3.6.1.17). Catalysed by bis(5'-nucleosidyl)-tetraphosphatase: 128228755.
* ATP => ADP. ATP + H2O <=> ADP + Orthophosphate (R00086, EC 3.6.1.15, 3.6.1.5). Catalysed by apyrase: 128211028; nucleoside-triphosphatase: 128208053.
* ATP => 3',5'-Cyclic AMP. ATP <=> 3',5'-Cyclic AMP + Diphosphate (R00089, EC 4.6.1.1). Catalysed by adenylate cyclase 1: 128231525; adenylate cyclase 2: 128243159; adenylate cyclase 6: 128206627; adenylate cyclase 9: 128227031.
* 3',5'-Cyclic AMP => AMP. 3',5'-Cyclic AMP + H2O <=> AMP (R00191, EC 3.1.4.17, 3.1.4.53). Catalysed by cAMP-specific phosphodiesterase 4: 128214151; dual 3',5'-cyclic-AMP and -GMP phosphodiesterase 11: 128211138; calcium/calmodulin-dependent 3',5'-cyclic nucleotide phosphodiesterase: 128241024; cGMP-dependent 3',5'-cyclic phosphodiesterase: 128227583; high affinity cAMP-specific and IBMX-insensitive 3',5'-cyclic phosphodiesterase 8: 128227253; cAMP and cAMP-inhibited cGMP 3',5'-cyclic phosphodiesterase 10: 128226394; cGMP-inhibited 3',5'-cyclic phosphodiesterase A: 128237189.
* GMP => IMP. IMP + Ammonia + NADP+ <=> GMP + NADPH + H+ (R01134, EC 1.7.1.7). Catalysed by GMP reductase: 128244929.
* Guanine => GMP. GMP + Diphosphate <=> Guanine + 5-Phospho-alpha-D-ribose 1-diphosphate (R01229, EC 2.4.2.8). Catalysed by hypoxanthine phosphoribosyltransferase: 128229081.
* GDP => GMP. GDP + H2O <=> GMP + Orthophosphate (R00328, EC 3.6.1.5, 3.6.1.6). Catalysed by apyrase: 128211028; ectonucleoside triphosphate diphosphohydrolase 5/6: 128207132.
* dGTP => dGMP. dGTP + H2O <=> dGMP + Diphosphate (R01855, EC 3.6.1.-). Catalysed by XTP/dITP diphosphohydrolase: 128212993.
* dGMP <=> Deoxyguanosine. dGMP + H2O <=> Deoxyguanosine + Orthophosphate (R01968, EC 3.1.3.5, 3.1.3.89). Catalysed by 5'-deoxynucleotidase: 128206088; 5'-nucleotidase: 128238178.
* dGMP <=> dGDP. ATP + dGMP <=> ADP + dGDP (R02090, EC 2.7.4.8). Catalysed by guanylate kinase: 128240709.
* dZMP => dZDP. dZMP + ATP <=> dZDP + ADP (R12852, EC 2.7.4.8). Catalysed by guanylate kinase: 128240709.
* dZDP => dZTP. dZDP + ATP <=> dZTP + ADP (R12853, EC 2.7.4.6). Catalysed by nucleoside-diphosphate kinase: 128226509.
* Deoxyguanosine <=> Guanine. Deoxyguanosine + Orthophosphate <=> Guanine + 2-Deoxy-D-ribose 1-phosphate (R01969, EC 2.4.2.1). Catalysed by purine-nucleoside phosphorylase: 128243371.
* GTP => GDP. GTP + H2O <=> GDP + Orthophosphate (R00335, EC 3.6.1.5). Catalysed by apyrase: 128211028.
* Guanosine 3',5'-bis(diphosphate) <=> GDP. Guanosine 3',5'-bis(diphosphate) + H2O <=> GDP + Diphosphate (R00336, EC 3.1.7.2). Catalysed by guanosine-3',5'-bis(diphosphate) 3'-pyrophosphohydrolase: 128245476.
* GTP => 3',5'-Cyclic GMP. GTP <=> 3',5'-Cyclic GMP + Diphosphate (R00434, EC 4.6.1.1, 4.6.1.2). Catalysed by guanylate cyclase, other: 128207256, 128208159, 128231301; adenylate cyclase 1: 128231525; adenylate cyclase 2: 128243159; adenylate cyclase 6: 128206627; adenylate cyclase 9: 128227031; guanylate cyclase soluble subunit alpha: 128226858; guanylate cyclase soluble subunit beta: 128216067; guanylate cyclase 2F: 128220624; atrial natriuretic peptide receptor 1: 128216164, 128216173, 128223499, 128223503, 128232039, 128232080, 128232184, 128232337, 128232879, 128244633; atrial natriuretic peptide receptor 2: 128214186.
* 3',5'-Cyclic GMP => GMP. 3',5'-Cyclic GMP + H2O <=> GMP (R01234, EC 3.1.4.17, 3.1.4.35). Catalysed by dual 3',5'-cyclic-AMP and -GMP phosphodiesterase 11: 128211138; calcium/calmodulin-dependent 3',5'-cyclic nucleotide phosphodiesterase: 128241024; retinal rod rhodopsin-sensitive cGMP 3',5'-cyclic phosphodiesterase subunit delta: 128202952; high affinity cGMP-specific 3',5'-cyclic phosphodiesterase 9: 128236282; cGMP-dependent 3',5'-cyclic phosphodiesterase: 128227583; cAMP and cAMP-inhibited cGMP 3',5'-cyclic phosphodiesterase 10: 128226394; cGMP-inhibited 3',5'-cyclic phosphodiesterase A: 128237189.
* GTP => P1,P4-Bis(5'-guanosyl) tetraphosphate. P1,P4-Bis(5'-guanosyl) tetraphosphate + H2O <=> GTP + GMP (R01232, EC 3.6.1.17). Catalysed by bis(5'-nucleosidyl)-tetraphosphatase: 128228755.
* ITP => IDP. ITP + H2O <=> IDP + Orthophosphate (R00719, EC 3.6.1.5). Catalysed by apyrase: 128211028.
* IDP <=> ITP. ATP + IDP <=> ADP + ITP (R00722, EC 2.7.4.6). Catalysed by nucleoside-diphosphate kinase: 128226509; adenylate/nucleoside-diphosphate kinase: 128238609.
* ITP => IMP. ITP + H2O <=> IMP + Diphosphate (R00720, EC 3.6.1.66). Catalysed by XTP/dITP diphosphohydrolase: 128212993.
* IDP => IMP. IDP + H2O <=> IMP + Orthophosphate (R00961, EC 3.6.1.5, 3.6.1.6). Catalysed by apyrase: 128211028; ectonucleoside triphosphate diphosphohydrolase 5/6: 128207132.
* ADP-ribose => D-Ribose 5-phosphate. ADP-ribose + H2O <=> AMP + D-Ribose 5-phosphate (R01054, EC 3.6.1.13, 3.6.1.53). Catalysed by manganese-dependent ADP-ribose/CDP-alcohol diphosphatase: 128205659; ADP-ribose diphosphatase / 8-oxo-dGDP phosphatase / ADP-D-ribose pyrophosphorylase: 128226666; ADP-ribose diphosphatase: 128231169.
* alpha-D-Ribose 1-phosphate <=> D-Ribose 5-phosphate (R01057, EC 5.4.2.2, 5.4.2.7). Catalysed by phosphoglucomutase: 128214757; phosphoglucomutase / phosphopentomutase: 128227938.
* P1,P4-Bis(5'-xanthosyl) tetraphosphate => XTP. P1,P4-Bis(5'-xanthosyl) tetraphosphate + H2O <=> XTP + Xanthosine 5'-phosphate (R02805, EC 3.6.1.17). Catalysed by bis(5'-nucleosidyl)-tetraphosphatase: 128228755.
* XTP => Xanthosine 5'-phosphate. XTP + H2O <=> Xanthosine 5'-phosphate + Diphosphate (R02720, EC 3.6.1.66). Catalysed by XTP/dITP diphosphohydrolase: 128212993.
* dIDP <=> dITP. ATP + dIDP <=> ADP + dITP (R03530, EC 2.7.4.6). Catalysed by nucleoside-diphosphate kinase: 128226509; adenylate/nucleoside-diphosphate kinase: 128238609.
* dITP => 2'-Deoxyinosine 5'-phosphate. dITP + H2O <=> 2'-Deoxyinosine 5'-phosphate + Diphosphate (R03531, EC 3.6.1.66). Catalysed by XTP/dITP diphosphohydrolase: 128212993.
* Sulfate => Adenylyl sulfate. ATP + Sulfate <=> Diphosphate + Adenylyl sulfate (R00529, EC 2.7.7.4). Catalysed by 3'-phosphoadenosine 5'-phosphosulfate synthase: 128220081.
* Adenylyl sulfate => 3'-Phosphoadenylyl sulfate. ATP + Adenylyl sulfate <=> ADP + 3'-Phosphoadenylyl sulfate (R00509, EC 2.7.1.25). Catalysed by 3'-phosphoadenosine 5'-phosphosulfate synthase: 128220081.

Modules complete in this genome:
* De novo purine biosynthesis, PRPP + glutamine => IMP (M00048)
* Adenine ribonucleotide biosynthesis, IMP => ADP,ATP (M00049)
* Guanine ribonucleotide biosynthesis, IMP => GDP,GTP (M00050)
* PRPP biosynthesis, ribose-5P => PRPP (M00005)
* Guanine ribonucleotide degradation, GMP => Urate (M00959)
* Adenine ribonucleotide degradation, AMP => Urate (M00958)
